Regulon: RrC13178_p1 targets
Species: Raphanus raphanistrum
Database: PlantRegMap
Method: promoter scan with the factor's binding motif, no further support

Genes with the motif in their promoter (1148):
RrC468_p11 RrC2148_p2 RrC18965_p1 RrC6733_p2 RrC2537_p3 RrC171_p3 RrC7493_p1 RrC1660_p4 RrC77_p2 RrC818_p5 RrC9342_p1 RrC10454_p1 RrC501_p3 RrC11481_p1 RrC453_p6 RrC740_p3 RrC396_p9 RrC19088_p1 RrC1218_p1 RrC19941_p1 RrC18208_p1 RrC14215_p3 RrC1259_p4 RrC11990_p1 RrC4100_p1
RrC2238_p4 RrC990_p2 RrC1_p4 RrC12757_p2 RrC6452_p4 RrC5871_p2 RrC7729_p2 RrC20163_p1 RrC7385_p3 RrC1052_p2 RrC19735_p1 RrC6199_p2 RrC2744_p1 RrC5687_p1 RrC5627_p3 RrC2208_p2 RrC25613_p1 RrC115_p3 RrC6272_p3 RrC509_p3 RrC11785_p1 RrC2285_p4 RrC857_p7 RrC4673_p2 RrC1266_p5
RrC4906_p1 RrC165_p6 RrC7745_p2 RrC4476_p2 RrC577_p4 RrC10896_p2 RrC900_p6 RrC3039_p3 RrC114_p1 RrC7329_p1 RrC2681_p2 RrC1378_p2 RrC3851_p3 RrC16806_p1 RrC7622_p1 RrC2807_p3 RrC719_p7 RrC26369_p1 RrC891_p6 RrC11246_p2 RrC2951_p2 RrC540_p2 RrC937_p5 RrC969_p7 RrC2500_p3
RrC7022_p1 RrC145_p1 RrC3323_p5 RrC6344_p1 RrC2756_p2 RrC6691_p3 RrC480_p2 RrC7151_p1 RrC834_p6 RrC4829_p1 RrC21015_p1 RrC3918_p3 RrC2416_p2 RrC15946_p1 RrC4450_p1 RrC19290_p1 RrC114_p3 RrC2810_p4 RrC3991_p5 RrC26352_p1 RrC3115_p3 RrC1333_p5 RrC716_p1 RrC20866_p1 RrC1387_p6
RrC9191_p2 RrC4955_p2 RrC821_p1 RrC2903_p4 RrC6928_p2 RrC10367_p2 RrC3861_p3 RrC781_p1 RrC263_p1 RrC177_p10 RrC11741_p2 RrC11964_p1 RrC3417_p1 RrC1651_p4 RrC13_p5 RrC9267_p1 RrC15589_p1 RrC17525_p1 RrC762_p1 RrC538_p6 RrC44348_p1 RrC9190_p1 RrC25356_p1 RrC973_p3 RrC4598_p1
RrC4431_p1 RrC377_p5 RrC3730_p2 RrC1625_p2 RrC7095_p2 RrC214_p6 RrC5735_p3 RrC2225_p2 RrC8471_p1 RrC2197_p1 RrC5046_p2 RrC5391_p2 RrC7309_p2 RrC1159_p1 RrC595_p5 RrC6524_p1 RrC25463_p1 RrC2963_p3 RrC117_p8 RrC152_p8 RrC5840_p1 RrC281_p1 RrC1089_p7 RrC15889_p1 RrC3450_p3
RrC14143_p1 RrC5904_p2 RrC1019_p2 RrC24878_p1 RrC6578_p1 RrC9475_p1 RrC673_p4 RrC16390_p1 RrC1180_p3 RrC13195_p1 RrC4309_p2 RrC24229_p1 RrC1891_p3 RrC2520_p2 RrC2291_p2 RrC14774_p1 RrC574_p1 RrC19908_p1 RrC26051_p1 RrC912_p4 RrC5428_p2 RrC171_p7 RrC2226_p2 RrC7017_p2 RrC18742_p1
RrC6183_p1 RrC533_p2 RrC698_p7 RrC1387_p5 RrC3933_p3 RrC4004_p1 RrC603_p1 RrC17929_p1 RrC17485_p1 RrC22920_p1 RrC451_p7 RrC1241_p3 RrC1801_p5 RrC4712_p2 RrC10425_p1 RrC15570_p1 RrC1771_p3 RrC3083_p2 RrC418_p2 RrC22289_p1 RrC8792_p1 RrC3940_p1 RrC4962_p2 RrC22087_p1 RrC9468_p1
RrC5468_p2 RrC892_p2 RrC3785_p2 RrC3861_p4 RrC51575_p1 RrC905_p2 RrC19673_p1 RrC882_p3 RrC4288_p1 RrC38166_p1 RrC437_p1 RrC570_p4 RrC651_p2 RrC4796_p3 RrC4929_p1 RrC5022_p1 RrC3775_p4 RrC10334_p2 RrC3960_p1 RrC4328_p1 RrC6775_p3 RrC176_p6 RrC2242_p3 RrC7582_p1 RrC4073_p4
RrC664_p1 RrC10250_p1 RrC11320_p4 RrC2100_p3 RrC7186_p2 RrC2779_p1 RrC790_p3 RrC26519_p1 RrC30193_p1 RrC5_p11 RrC480_p1 RrC7450_p2 RrC25931_p1 RrC29_p5 RrC1220_p2 RrC7713_p1 RrC16456_p1 RrC13584_p1 RrC681_p4 RrC8320_p2 RrC8154_p2 RrC10122_p2 RrC600_p5 RrC20688_p1 RrC1976_p2
RrC2608_p2 RrC937_p6 RrC4097_p1 RrC1179_p2 RrC4259_p1 RrC13379_p1 RrC11217_p1 RrC1982_p6 RrC2766_p1 RrC70_p11 RrC26978_p1 RrC3072_p1 RrC10405_p2 RrC3222_p3 RrC552_p1 RrC13557_p1 RrC7452_p2 RrC1863_p4 RrC172_p7 RrC1086_p2 RrC617_p6 RrC459_p6 RrC4835_p3 RrC10882_p3 RrC8363_p2
RrC10345_p1 RrC4700_p2 RrC7023_p3 RrC13874_p1 RrC1039_p6 RrC6909_p2 RrC8197_p1 RrC10194_p1 RrC7400_p2 RrC12574_p1 RrC7183_p1 RrC9890_p1 RrC110_p5 RrC3606_p1 RrC2010_p2 RrC1841_p2 RrC515_p2 RrC19662_p2 RrC3234_p2 RrC1021_p1 RrC2957_p1 RrC1300_p2 RrC27321_p1 RrC4728_p3 RrC42_p3
RrC2745_p1 RrC10087_p1 RrC6966_p2 RrC2293_p2 RrC3364_p4 RrC1843_p1 RrC11388_p2 RrC1744_p3 RrC2529_p2 RrC17762_p1 RrC2_p7 RrC2047_p4 RrC1133_p1 RrC10067_p1 RrC3814_p3 RrC1105_p3 RrC5852_p1 RrC2493_p1 RrC467_p5 RrC20118_p1 RrC6561_p1 RrC1046_p7 RrC5181_p1 RrC2680_p1 RrC36320_p1
RrC250_p3 RrC1232_p2 RrC41_p7 RrC1426_p4 RrC5112_p2 RrC31237_p1 RrC2455_p1 RrC1881_p5 RrC1617_p1 RrC405_p4 RrC11282_p2 RrC19003_p1 RrC1012_p2 RrC612_p8 RrC1910_p1 RrC32200_p1 RrC2788_p1 RrC6452_p3 RrC4733_p2 RrC10427_p3 RrC5620_p4 RrC15374_p1 RrC79_p8 RrC249_p8 RrC39_p6
RrC1637_p1 RrC1580_p5 RrC23368_p1 RrC344_p6 RrC12439_p1 RrC971_p1 RrC8096_p1 RrC7767_p1 RrC14131_p1 RrC17602_p1 RrC56255_p1 RrC12150_p2 RrC814_p5 RrC10455_p1 RrC1074_p3 RrC2105_p1 RrC10757_p2 RrC7511_p4 RrC4193_p2 RrC754_p5 RrC895_p1 RrC921_p4 RrC1172_p6 RrC7355_p2 RrC3504_p3
RrC8643_p1 RrC1672_p4 RrC629_p8 RrC30582_p1 RrC491_p5 RrC16220_p1 RrC5760_p1 RrC7107_p1 RrC42878_p1 RrC37_p8 RrC62882_p1 RrC15024_p1 RrC1384_p2 RrC5456_p3 RrC27003_p1 RrC6745_p2 RrC9129_p1 RrC28_p13 RrC5048_p4 RrC1466_p1 RrC459_p1 RrC2902_p3 RrC365_p14 RrC665_p2 RrC37208_p1
RrC3115_p4 RrC7153_p1 RrC629_p9 RrC13824_p1 RrC1762_p3 RrC3955_p4 RrC23491_p1 RrC16709_p1 RrC164_p6 RrC12907_p2 RrC2181_p1 RrC431_p6 RrC17895_p1 RrC83_p11 RrC6849_p2 RrC3617_p3 RrC11655_p2 RrC20453_p1 RrC211_p6 RrC1522_p5 RrC1602_p5 RrC1481_p2 RrC3334_p1 RrC20271_p2 RrC1485_p2
RrC3488_p2 RrC563_p10 RrC2172_p1 RrC6480_p3 RrC2213_p3 RrC2217_p2 RrC933_p4 RrC266_p1 RrC2331_p1 RrC14366_p1 RrC8374_p1 RrC10453_p1 RrC3049_p1 RrC3007_p2 RrC959_p4 RrC11858_p1 RrC6758_p2 RrC4654_p2 RrC3167_p1 RrC7126_p1 RrC55172_p1 RrC5055_p1 RrC1032_p3 RrC1386_p1 RrC13778_p1
RrC6461_p1 RrC760_p4 RrC16771_p1 RrC3144_p1 RrC1591_p3 RrC1024_p6 RrC9_p12 RrC14698_p1 RrC80_p3 RrC1269_p3 RrC214_p5 RrC406_p3 RrC1251_p3 RrC25_p4 RrC4309_p3 RrC8002_p2 RrC5750_p1 RrC1616_p2 RrC7514_p1 RrC804_p2 RrC6936_p1 RrC3851_p2 RrC16455_p1 RrC17854_p1 RrC3219_p2
RrC15238_p1 RrC8376_p1 RrC414_p7 RrC2300_p6 RrC3368_p4 RrC1972_p1 RrC18692_p1 RrC12721_p1 RrC80_p12 RrC3508_p1 RrC647_p8 RrC3964_p1 RrC12508_p1 RrC14089_p1 RrC7857_p1 RrC20754_p1 RrC3222_p4 RrC10405_p1 RrC22884_p1 RrC1921_p7 RrC1724_p2 RrC5673_p1 RrC10943_p1 RrC28968_p1 RrC4817_p2
RrC9236_p1 RrC9372_p1 RrC833_p1 RrC19203_p2 RrC2132_p3 RrC19173_p1 RrC15898_p1 RrC10282_p1 RrC2031_p4 RrC1787_p3 RrC7841_p1 RrC11797_p2 RrC69_p1 RrC12550_p2 RrC6321_p1 RrC4617_p3 RrC2702_p2 RrC6041_p1 RrC563_p8 RrC13165_p2 RrC4688_p1 RrC3832_p1 RrC1036_p3 RrC3620_p1 RrC2671_p2
RrC6919_p1 RrC1480_p1 RrC28266_p2 RrC3450_p2 RrC4150_p2 RrC3220_p4 RrC21342_p2 RrC580_p8 RrC2936_p3 RrC11668_p2 RrC4729_p4 RrC636_p4 RrC1909_p3 RrC3203_p1 RrC784_p7 RrC29448_p1 RrC2503_p2 RrC1127_p5 RrC538_p7 RrC181_p5 RrC36677_p1 RrC829_p5 RrC7781_p2 RrC83_p12 RrC7455_p1
RrC10501_p2 RrC198_p7 RrC4297_p2 RrC2226_p1 RrC12243_p1 RrC368_p3 RrC11232_p1 RrC31628_p1 RrC1734_p3 RrC1709_p3 RrC13114_p1 RrC2173_p1 RrC18275_p1 RrC740_p4 RrC7502_p1 RrC3622_p1 RrC4661_p4 RrC9625_p2 RrC7730_p2 RrC225_p7 RrC10797_p2 RrC3885_p1 RrC1579_p2 RrC657_p4 RrC984_p3
RrC1858_p3 RrC391_p6 RrC2031_p5 RrC9440_p1 RrC18575_p1 RrC5098_p3 RrC4125_p2 RrC11856_p2 RrC2907_p2 RrC1950_p5 RrC4632_p1 RrC6682_p2 RrC3979_p1 RrC619_p2 RrC745_p3 RrC16751_p1 RrC78_p2 RrC21789_p1 RrC2539_p2 RrC4046_p3 RrC1674_p3 RrC1607_p1 RrC16146_p1 RrC11089_p3 RrC3242_p1
RrC13835_p2 RrC943_p6 RrC24887_p1 RrC15155_p1 RrC5545_p2 RrC14265_p1 RrC4143_p3 RrC1770_p5 RrC864_p1 RrC11475_p1 RrC18229_p2 RrC3751_p2 RrC494_p6 RrC16032_p1 RrC3138_p2 RrC316_p1 RrC6431_p2 RrC6004_p2 RrC3692_p1 RrC1465_p6 RrC9093_p2 RrC11912_p1 RrC6625_p3 RrC418_p1 RrC15644_p1
RrC1280_p5 RrC28245_p1 RrC34573_p1 RrC6558_p1 RrC918_p1 RrC392_p5 RrC8591_p1 RrC1340_p2 RrC10320_p1 RrC16748_p1 RrC413_p4 RrC507_p1 RrC5427_p1 RrC8635_p1 RrC384_p4 RrC1891_p4 RrC21450_p1 RrC6249_p2 RrC19757_p1 RrC8628_p1 RrC29756_p1 RrC34343_p1 RrC10065_p1 RrC9797_p1 RrC14273_p1
RrC277_p5 RrC27638_p1 RrC951_p4 RrC16735_p1 RrC4095_p1 RrC19928_p1 RrC3690_p2 RrC129_p3 RrC736_p9 RrC1946_p3 RrC1961_p1 RrC16007_p1 RrC14449_p1 RrC9587_p1 RrC2899_p3 RrC4142_p1 RrC2964_p3 RrC82_p2 RrC15359_p1 RrC102_p6 RrC4985_p1 RrC117_p7 RrC10423_p1 RrC20906_p1 RrC3534_p1
RrC1113_p4 RrC30397_p1 RrC17148_p1 RrC9370_p1 RrC221_p4 RrC16512_p1 RrC23_p9 RrC1013_p5 RrC6180_p3 RrC1042_p4 RrC206_p3 RrC149_p1 RrC753_p3 RrC2203_p3 RrC17946_p1 RrC888_p4 RrC3248_p4 RrC1075_p2 RrC8877_p2 RrC370_p3 RrC1357_p3 RrC26002_p1 RrC23766_p1 RrC7631_p2 RrC17717_p1
RrC247_p8 RrC15589_p2 RrC1172_p5 RrC555_p5 RrC25083_p1 RrC612_p3 RrC1193_p4 RrC292_p1 RrC1468_p1 RrC11868_p1 RrC6479_p1 RrC23699_p1 RrC111_p1 RrC4286_p2 RrC166_p1 RrC35616_p1 RrC19479_p1 RrC2864_p3 RrC1305_p5 RrC494_p5 RrC34_p6 RrC9_p11 RrC4675_p1 RrC4375_p3 RrC6848_p2
RrC2211_p4 RrC5464_p1 RrC1756_p1 RrC13695_p1 RrC8465_p1 RrC7316_p1 RrC10959_p1 RrC14291_p1 RrC6904_p1 RrC5604_p1 RrC5510_p2 RrC938_p2 RrC16879_p1 RrC10668_p1 RrC2689_p3 RrC1082_p3 RrC1829_p7 RrC588_p4 RrC6416_p1 RrC6452_p2 RrC1046_p8 RrC18000_p1 RrC1124_p5 RrC2466_p1 RrC13212_p2
RrC10087_p2 RrC5052_p1 RrC1815_p2 RrC1998_p2 RrC1934_p5 RrC9099_p1 RrC21605_p1 RrC4139_p2 RrC12891_p1 RrC1771_p4 RrC6346_p2 RrC1338_p2 RrC347_p1 RrC10272_p1 RrC8044_p1 RrC106_p3 RrC5923_p1 RrC7982_p1 RrC2972_p3 RrC630_p1 RrC2034_p2 RrC11303_p1 RrC3953_p3 RrC6134_p1 RrC23933_p1
RrC11718_p1 RrC1249_p1 RrC24496_p1 RrC2697_p2 RrC57167_p1 RrC30069_p1 RrC3943_p3 RrC31903_p1 RrC2814_p3 RrC6391_p1 RrC1232_p3 RrC621_p3 RrC7827_p2 RrC13558_p2 RrC1174_p6 RrC7958_p3 RrC1517_p1 RrC3882_p1 RrC8430_p1 RrC478_p7 RrC5274_p1 RrC993_p2 RrC5775_p4 RrC523_p7 RrC1754_p4
RrC5317_p1 RrC3967_p1 RrC34082_p1 RrC1745_p2 RrC2771_p1 RrC2501_p2 RrC22169_p1 RrC333_p4 RrC23459_p2 RrC41_p9 RrC5382_p2 RrC1950_p4 RrC10046_p1 RrC6068_p1 RrC3543_p2 RrC963_p3 RrC2964_p2 RrC6197_p2 RrC6603_p1 RrC1754_p6 RrC7962_p1 RrC9418_p1 RrC9738_p2 RrC8989_p1 RrC429_p2
RrC981_p1 RrC6979_p1 RrC15837_p1 RrC752_p6 RrC512_p4 RrC29360_p1 RrC1151_p3 RrC2319_p3 RrC1318_p7 RrC4591_p4 RrC3100_p3 RrC5714_p1 RrC2577_p2 RrC14617_p1 RrC4120_p2 RrC13894_p1 RrC8249_p4 RrC18713_p1 RrC2902_p2 RrC11424_p2 RrC1461_p1 RrC34629_p1 RrC29499_p1 RrC25_p5 RrC3029_p3
RrC3013_p4 RrC1635_p4 RrC711_p2 RrC19246_p2 RrC827_p2 RrC19433_p1 RrC8528_p1 RrC1620_p2 RrC6926_p2 RrC1577_p2 RrC492_p9 RrC14437_p1 RrC28366_p1 RrC2663_p1 RrC197_p8 RrC314_p5 RrC7380_p3 RrC1319_p3 RrC16966_p1 RrC2092_p3 RrC539_p9 RrC13764_p2 RrC836_p1 RrC22386_p1 RrC4223_p3
RrC12949_p1 RrC149_p5 RrC4421_p4 RrC9773_p1 RrC4332_p1 RrC98_p3 RrC38_p9 RrC2945_p2 RrC12283_p3 RrC2632_p5 RrC15056_p1 RrC4905_p4 RrC355_p2 RrC4055_p1 RrC658_p3 RrC169_p1 RrC3296_p3 RrC1079_p1 RrC5767_p3 RrC2298_p1 RrC1688_p1 RrC7511_p2 RrC15976_p1 RrC2806_p2 RrC507_p2
RrC24910_p1 RrC11290_p1 RrC113_p1 RrC28101_p1 RrC992_p4 RrC786_p4 RrC6694_p2 RrC2078_p3 RrC327_p1 RrC1691_p2 RrC3077_p2 RrC2240_p3 RrC6157_p2 RrC1686_p6 RrC2525_p1 RrC2480_p1 RrC5001_p3 RrC2223_p1 RrC497_p4 RrC249_p9 RrC4110_p1 RrC1529_p1 RrC10941_p1 RrC1950_p1 RrC15572_p2
RrC5781_p3 RrC1347_p2 RrC14396_p1 RrC1769_p1 RrC4006_p1 RrC7615_p1 RrC413_p2 RrC6977_p2 RrC12088_p1 RrC131_p8 RrC11563_p2 RrC202_p6 RrC20593_p1 RrC1687_p2 RrC1210_p3 RrC17861_p1 RrC84_p5 RrC23747_p1 RrC6721_p2 RrC771_p2 RrC4085_p1 RrC86_p10 RrC786_p5 RrC809_p5 RrC14428_p2
RrC11113_p1 RrC13509_p2 RrC15266_p1 RrC1916_p3 RrC3136_p3 RrC179_p1 RrC1455_p1 RrC8577_p1 RrC471_p2 RrC7255_p1 RrC1922_p4 RrC1982_p4 RrC568_p3 RrC7580_p1 RrC6357_p3 RrC23740_p1 RrC18235_p1 RrC7348_p3 RrC1077_p4 RrC1540_p2 RrC9858_p1 RrC10510_p1 RrC4422_p1 RrC12245_p2 RrC190_p2
RrC1620_p3 RrC26788_p1 RrC4309_p4 RrC8907_p2 RrC6028_p1 RrC21521_p1 RrC10739_p2 RrC1599_p1 RrC1969_p2 RrC8406_p2 RrC6681_p1 RrC817_p4 RrC1998_p5 RrC1660_p6 RrC10608_p1 RrC8778_p1 RrC4140_p4 RrC2757_p2 RrC6156_p1 RrC24357_p1 RrC159_p5 RrC1468_p4 RrC28_p15 RrC2679_p2 RrC3143_p3
RrC6013_p2 RrC1660_p5 RrC12898_p2 RrC19869_p1 RrC824_p3 RrC3100_p4 RrC7898_p2 RrC299_p5 RrC14886_p1 RrC13406_p1 RrC2112_p5 RrC58191_p1 RrC745_p4 RrC2859_p2 RrC4646_p2 RrC22149_p1 RrC19520_p2 RrC5099_p2 RrC1674_p2 RrC6630_p3 RrC1916_p2 RrC3377_p2 RrC10196_p3 RrC3544_p2 RrC554_p1
RrC7468_p1 RrC9539_p2 RrC2831_p2 RrC187_p2 RrC478_p8 RrC4524_p2 RrC2021_p7 RrC22324_p1 RrC20079_p2 RrC12488_p1 RrC5294_p1 RrC685_p6 RrC2888_p1 RrC4786_p2 RrC115_p7 RrC992_p6 RrC11318_p1 RrC2683_p1 RrC1833_p1 RrC5162_p2 RrC27_p2 RrC41503_p1 RrC1353_p4 RrC16744_p1 RrC12494_p1
RrC7418_p1 RrC5135_p2 RrC1869_p4 RrC5759_p1 RrC741_p2 RrC6336_p3 RrC10739_p1 RrC2053_p1 RrC12173_p1 RrC974_p7 RrC1083_p6 RrC7525_p2 RrC7465_p1 RrC675_p4 RrC936_p4 RrC484_p3 RrC138_p3 RrC1778_p3 RrC3071_p1 RrC27_p7 RrC84_p6 RrC6477_p1 RrC5098_p4 RrC1904_p6 RrC1026_p6
RrC292_p11 RrC2330_p3 RrC23975_p1 RrC460_p4 RrC6506_p1 RrC6077_p1 RrC7184_p1 RrC6010_p2 RrC25949_p1 RrC5173_p1 RrC9906_p2 RrC4652_p1 RrC4737_p2 RrC645_p6 RrC22467_p1 RrC752_p5 RrC13402_p2 RrC17513_p1 RrC26860_p1 RrC11351_p1 RrC2436_p1 RrC1836_p1 RrC26525_p1 RrC10062_p1 RrC683_p3
RrC10376_p2 RrC1019_p3 RrC2674_p3 RrC5442_p4 RrC14358_p1 RrC486_p2 RrC2903_p3 RrC3900_p1 RrC403_p7 RrC8845_p1 RrC951_p3 RrC3855_p1 RrC5314_p1 RrC580_p6 RrC2694_p2 RrC5760_p2 RrC936_p3 RrC16381_p1 RrC14869_p1 RrC4247_p2 RrC5227_p2 RrC11039_p1 RrC113_p5 RrC13558_p1 RrC11821_p2
RrC35235_p1 RrC1881_p4 RrC23515_p1 RrC7311_p3 RrC2918_p2 RrC10356_p2 RrC4798_p2 RrC6046_p1 RrC1037_p5 RrC93_p6 RrC9090_p1 RrC13176_p1 RrC2095_p6 RrC5542_p1 RrC1621_p5 RrC45998_p1 RrC12115_p1 RrC6509_p1 RrC586_p5 RrC7238_p1 RrC16394_p1 RrC1350_p1 RrC283_p7
